One subsystem of EMBL GEMs Paenibacillus curdlanolyticus YK9, a genome-scale metabolic model of Paenibacillus curdlanolyticus YK9: 3 reactions and 4 genes.
The model file names no subsystems; reactions are grouped by the subsystem or pathway that their identifiers have in BiGG, VMH, KEGG or MetaCyc, so a group may be only a fragment of its pathway.

1. Alcohol dehydrogenase  glycerol  NADP, EC 1.1.1.72
   D-Glyceraldehyde + H+ + NADPH => Glycerol + NADP+  (cytosol)
   Genes: WP_006036880.1

2. Dihydroxyacetone kinase, EC 2.7.1.29
   ATP + Dihydroxyacetone => ADP + Dihydroxyacetone phosphate + H+  (cytosol)
   Genes: WP_006036960.1

3. D-Glyceraldehyde dehydrogenase, EC 1.2.1.3
   D-Glyceraldehyde + H2O + NAD+ => (R)-Glycerate + 2 H+ + NADH  (cytosol)
   Genes: WP_006040545.1 or WP_040714073.1

Genes: WP_006036880.1, WP_006036960.1, WP_006040545.1, WP_040714073.1

Subsystem: Glycerolipid metabolism